Organism: Chlamydomonas reinhardtii
Source: MapMan bin assignment (PLAZA 5.0)

Genes assigned to this bin (1):
- CHLRE_02g079200v5 (uncharacterized protein)

MapMan bin: RNA biosynthesis > transcriptional regulation > NF-Y transcription factor complex > component NF-YB
Identifier: 15.5.49.2
Parent bin: RNA biosynthesis > transcriptional regulation > NF-Y transcription factor complex
